Organism: Triticum dicoccoides
Source: MapMan bin assignment (PLAZA 5.0)

MUS81-dependent (13):
TRIDC2AG072340 LOC119366083 TRIDC3BG071760 LOC119275858 TRIDC7BG001440 TRIDC1BG015150 TRIDC2AG072360 TRIDC2BG078320 TRIDC3BG077580 TRIDC3AG026250 TRIDC1BG017830 LOC119270453 TRIDC6AG019810

MUS81-independent (5):
- LOC119332593 (fanconi-associated nuclease 1 homolog)
- TRIDC2AG033360
- LOC119353847 (uncharacterized ATP-dependent helicase YprA-like)
- LOC119340972 (fanconi-associated nuclease 1 homolog)
- LOC119363027 (uncharacterized ATP-dependent helicase YprA-like)

Holliday junction resolvase (2):
LOC119302517, TRIDC5BG050030

Holliday junction resolvase (2):
LOC119330424 LOC119340026

MapMan bin: Cell cycle organisation > mitosis and meiosis > meiotic recombination > meiotic crossover > class II interference-insensitive crossover pathway
Identifier: 13.3.5.5.2
Parent bin: Cell cycle organisation > mitosis and meiosis > meiotic recombination > meiotic crossover
Child terms with annotated genes: Cell cycle organisation > mitosis and meiosis > meiotic recombination > meiotic crossover > class II interference-insensitive crossover pathway > MUS81-dependent pathway (13); Cell cycle organisation > mitosis and meiosis > meiotic recombination > meiotic crossover > class II interference-insensitive crossover pathway > MUS81-independent pathway (5); Cell cycle organisation > mitosis and meiosis > meiotic recombination > meiotic crossover > class II interference-insensitive crossover pathway > Holliday junction resolvase (GEN1) (2); Cell cycle organisation > mitosis and meiosis > meiotic recombination > meiotic crossover > class II interference-insensitive crossover pathway > Holliday junction resolvase (SEND1) (2)
